# Redox homeostasis > thiol-based redox regulation > thioredoxin reductase activities > ferredoxin-dependent thioredoxin reductase (FTR) complex > subunit alpha

Organism: Cucumis sativus L.
Source: MapMan bin assignment (PLAZA 5.0)

Genes assigned to this bin (1):
- CsaV3_5G029240

Identifier: 10.4.1.2.1
Parent bin: Redox homeostasis > thiol-based redox regulation > thioredoxin reductase activities > ferredoxin-dependent thioredoxin reductase (FTR) complex
